Organism: Deinococcus cellulosilyticus NBRC 106333 = KACC 11606. Proteins placed by automatic annotation (unreviewed entries).

Sub-pathway: FMN from riboflavin (ATP route)
Step 1 of 1: riboflavin kinase (EC 2.7.1.26); FAD synthase (EC 2.7.7.2). Genes: DC3_07540 (A0A511MX20)
  riboflavin + ATP = FMN + ADP + H(+) [RHEA:14357]
  FMN + ATP + H(+) = FAD + diphosphate [RHEA:17237]

Pathway: FMN biosynthesis (cofactor biosynthesis) in Deinococcus cellulosilyticus NBRC 106333 = KACC 11606.
